Organism: Rhodobacter sphaeroides 2.4.1
Source: GCF_000012905Cyc 28.1 (computationally predicted pathway/genome database)

Steps:
1. pyruvate + coenzyme A + NAD+ => acetyl-CoA + CO2 + NADH (EC 1.2.1)
   enzyme: Dihydrolipoamide acetyltransferase component (E2) of pyruvate dehydrogenase, encoded by pdhAa (RSP_4047) + pdhB (RSP_4050)
2. phosphate + acetyl-CoA <=> acetyl phosphate + coenzyme A (EC 2.3.1.8)
   enzyme: phosphate acetyltransferase, encoded by RSP_1593, RSP_1217, RSP_1255
   enzyme: phosphotransacetylase, encoded by pta (RSP_4009)
3. ADP + acetyl phosphate => ATP + acetate (EC 2.7.2.15, 2.7.2.1)
   enzyme: putative acetate kinase (acetokinase), encoded by RSP_1254

Genes (7): pdhAa, pdhB, RSP_1593, RSP_1217, RSP_1255, pta, RSP_1254

This is the pathway pyruvate fermentation to acetate II

Identifier: PWY-5482
Synonyms: pyruvic acid fermentation to acetic acid II
Pathway class: Pyruvate Fermentation to Acetate
Evidence: computational
